Organism: Candidatus Woesearchaeota archaeon, genome GCA_016432305.1 (Other_Archaea); 11 of 21 orthologous groups of one pathway present.

- SUI1, Translation initiation factor 1 (eIF-1/SUI1) (COG0023): HYS32_02135 (QQG39230.1, 102 aa)
- Efp, Translation elongation factor P (EF-P)/translation initiation factor 5A (eIF-5A) (COG0231): HYS32_01185 (QQG39057.1, 131 aa)
- InfA, Translation initiation factor IF-1 (COG0361): HYS32_02010 (QQG39209.1, 107 aa)
- FusA, Translation elongation factor EF-G, a GTPase (COG0480): HYS32_04115 (QQG39282.1, 721 aa)
- InfB, Translation initiation factor IF-2, a GTPase (COG0532): HYS32_00055 (QQG39264.1, 582 aa)
- SUI2, Translation initiation factor 2, alpha subunit (eIF-2alpha) (COG1093): HYS32_01495 (QQG39112.1, 264 aa)
- eRF1, Peptide chain release factor 1 (eRF1) (COG1503): HYS32_02365 (QQG38429.1, 364 aa)
- GCD7, Translation initiation factor 2, beta subunit (eIF-2beta)/eIF-5 N-terminal domain (COG1601): HYS32_01995 (QQG39206.1, 135 aa)
- EFB1, Translation elongation factor EF-1beta (COG2092): HYS32_01550 (QQG39122.1, 91 aa)
- TEF1, Translation elongation factor EF-1alpha (GTPase) (COG5256): HYS32_04145 (QQG38761.1, 426 aa)
- GCD11, Translation initiation factor 2, gamma subunit (eIF-2gamma, GTPase) (COG5257): HYS32_00070 (QQG38855.1, 417 aa)
Not found in this genome: TufA (COG0050), Pth (COG0193), PrfA (COG0216), Tsf (COG0264), InfC (COG0290), GCD2 (COG1184), PrfB (COG1186), TIF6 (COG1976), SelB (COG3276), PrfC (COG4108)

Pathway or system: Translation factors.
